L-histidine biosynthesis in Phenylobacterium deserti

Class: Amino-acid biosynthesis. Proteins placed by automatic annotation (unreviewed entries).

Sub-pathway: L-histidine from 5-phospho-alpha-D-ribose 1-diphosphate
Step 1 of 9: ATP phosphoribosyltransferase (EC 2.4.2.17). Genes: DJ018_07360 (A0A328AU35)
  1-(5-phospho-beta-D-ribosyl)-ATP + diphosphate = 5-phospho-alpha-D-ribose 1-diphosphate + ATP [RHEA:18473]
Step 2 of 9: phosphoribosyl-ATP diphosphatase (EC 3.6.1.31). Genes: hisE (DJ018_05100, A0A328AUU7)
  1-(5-phospho-beta-D-ribosyl)-ATP + H2O = 1-(5-phospho-beta-D-ribosyl)-5'-AMP + diphosphate + H(+) [RHEA:22828]
Step 3 of 9: phosphoribosyl-AMP cyclohydrolase (EC 3.5.4.19); phosphoribosyl-ATP diphosphatase (EC 3.6.1.31). Genes: hisI (DJ018_07920, A0A328AT36)
  1-(5-phospho-beta-D-ribosyl)-5'-AMP + H2O = 1-(5-phospho-beta-D-ribosyl)-5-[(5-phospho-beta-D-ribosylamino)methylideneamino]imidazole-4-carboxamide [RHEA:20049]
  1-(5-phospho-beta-D-ribosyl)-ATP + H2O = 1-(5-phospho-beta-D-ribosyl)-5'-AMP + diphosphate + H(+) [RHEA:22828]
Step 4 of 9: 1-(5-phosphoribosyl)-5-[(5-phosphoribosylamino)methylideneamino]imidazole-4-carboxamide isomerase (EC 5.3.1.16). Genes: hisA (DJ018_05110, A0A328AX01)
  1-(5-phospho-beta-D-ribosyl)-5-[(5-phospho-beta-D-ribosylamino)methylideneamino]imidazole-4-carboxamide = 5-[(5-phospho-1-deoxy-D-ribulos-1-ylimino)methylamino]-1-(5-phospho-beta-D-ribosyl)imidazole-4-carboxamide [RHEA:15469]
Step 5 of 9: imidazole glycerol-phosphate synthase (EC 4.3.2.10). Genes: hisF (DJ018_05105, A0A328ASM8)
  5-[(5-phospho-1-deoxy-D-ribulos-1-ylimino)methylamino]-1-(5-phospho-beta-D-ribosyl)imidazole-4-carboxamide + L-glutamine = D-erythro-1-(imidazol-4-yl)glycerol 3-phosphate + 5-amino-1-(5-phospho-beta-D-ribosyl)imidazole-4-carboxamide + L-glutamate + H(+) [RHEA:24793]
Step 5 of 9: imidazole glycerol-phosphate synthase (EC 4.3.2.10); glutaminase (EC 3.5.1.2). Genes: hisH (DJ018_05115, A0A328AUF9)
  5-[(5-phospho-1-deoxy-D-ribulos-1-ylimino)methylamino]-1-(5-phospho-beta-D-ribosyl)imidazole-4-carboxamide + L-glutamine = D-erythro-1-(imidazol-4-yl)glycerol 3-phosphate + 5-amino-1-(5-phospho-beta-D-ribosyl)imidazole-4-carboxamide + L-glutamate + H(+) [RHEA:24793]
  L-glutamine + H2O = L-glutamate + NH4(+) [RHEA:15889]
Step 6 of 9: imidazoleglycerol-phosphate dehydratase (EC 4.2.1.19). Genes: hisB (DJ018_05120, A0A328ARR4)
  D-erythro-1-(imidazol-4-yl)glycerol 3-phosphate = 3-(imidazol-4-yl)-2-oxopropyl phosphate + H2O [RHEA:11040]
Step 7 of 9: histidinol-phosphate transaminase (EC 2.6.1.9). Genes: hisC (DJ018_08320, A0A328ATL1)
  L-histidinol phosphate + 2-oxoglutarate = 3-(imidazol-4-yl)-2-oxopropyl phosphate + L-glutamate [RHEA:23744]
Step 8 of 9: histidinol-phosphatase (EC 3.1.3.15). Genes: hisN (DJ018_02405, A0A328APB6)
  L-histidinol phosphate + H2O = L-histidinol + phosphate [RHEA:14465]
Step 9 of 9: histidinol dehydrogenase (EC 1.1.1.23). Genes: hisD (DJ018_10365, A0A328AD76)
  L-histidinol + 2 NAD(+) + H2O = L-histidine + 2 NADH + 3 H(+) [RHEA:20641]
